D-gluconate degradation in Castanea mollissima

Class: Carbohydrate acid metabolism. Proteins placed by automatic annotation (unreviewed entries).

Member: gluconokinase (EC 2.7.1.12). Genes: CMV_024549 (A0A8J4VHV5)
  D-gluconate + ATP = 6-phospho-D-gluconate + ADP + H(+) [RHEA:19433]
